Galactose metabolism in Pisciglobus halotolerans

Class: Carbohydrate metabolism. Proteins placed by automatic annotation (unreviewed entries).

Member: galactokinase (EC 2.7.1.6). Genes: galK (SAMN04489868_10788, A0A1I3BMW3)
  alpha-D-galactose + ATP = alpha-D-galactose 1-phosphate + ADP + H(+) [RHEA:13553]
Member: UDP-glucose--hexose-1-phosphate uridylyltransferase (EC 2.7.7.12). Genes: galT (SAMN04489868_10786, A0A1I3BLC7)
  alpha-D-galactose 1-phosphate + UDP-alpha-D-glucose = alpha-D-glucose 1-phosphate + UDP-alpha-D-galactose [RHEA:13989]
Member: UDP-glucose 4-epimerase (EC 5.1.3.2). Genes: SAMN04489868_10787 (A0A1I3BLF0), SAMN04489868_14010 (A0A1I3DJ87)
  UDP-alpha-D-glucose = UDP-alpha-D-galactose [RHEA:22168]
